Lactobacillus hammesii DSM 16381 (Tjmoutinho/Lactobacillus): Fatty acid elongation
Organism: Levilactobacillus hammesii DSM 16381
13 reactions and 2 genes.
The model file names no subsystems; reactions are grouped by the subsystem or pathway that their identifiers have in BiGG, VMH, KEGG or MetaCyc, so a group may be only a fragment of its pathway.

- NAD + (S)-3-Hydroxyhexadecanoyl-CoA ⇌ NADH + H+ + 3-Oxopalmitoyl-CoA in the cytosol. (S)-3-Hydroxyhexadecanoyl-CoA:NAD+ oxidoreductase (EC 1.1.1.211, 1.1.1.35), encoded by 1423753_._3_._peg_._2430 or 1423753_._3_._peg_._2430.
- Acetyl-CoA + Myristoyl-CoA ⇌ CoA + 3-Oxopalmitoyl-CoA in the cytosol. myristoyl-CoA:acetylCoA C-myristoyltransferase (EC 2.3.1.155, 2.3.1.16), encoded by 1423753_._3_._peg_._126.
- Acetyl-CoA + Hexanoyl-CoA ⇌ CoA + 3-Oxooctanoyl-CoA in the cytosol. Hexanoyl-CoA:acetyl-CoA C-acyltransferase (EC 2.3.1.16), encoded by 1423753_._3_._peg_._126.
- NAD + (S)-Hydroxyoctanoyl-CoA ⇌ NADH + H+ + 3-Oxooctanoyl-CoA in the cytosol. (S)-Hydroxyoctanoyl-CoA:NAD+ oxidoreductase (EC 1.1.1.211, 1.1.1.35), encoded by 1423753_._3_._peg_._2430 or 1423753_._3_._peg_._2430.
- NAD + (S)-3-Hydroxytetradecanoyl-CoA ⇌ NADH + H+ + 3-Oxotetradecanoyl-CoA in the cytosol. (S)-3-Hydroxytetradecanoyl-CoA:NAD+ oxidoreductase (EC 1.1.1.211, 1.1.1.35), encoded by 1423753_._3_._peg_._2430 or 1423753_._3_._peg_._2430.
- Acetyl-CoA + Lauroyl-CoA ⇌ CoA + 3-Oxotetradecanoyl-CoA in the cytosol. Lauroyl-CoA:acetyl-CoA C-acyltransferase (EC 2.3.1.16), encoded by 1423753_._3_._peg_._126.
- NAD + (S)-Hydroxydecanoyl-CoA ⇌ NADH + H+ + 3-Oxodecanoyl-CoA in the cytosol. (S)-Hydroxydecanoyl-CoA:NAD+ oxidoreductase (EC 1.1.1.211, 1.1.1.35), encoded by 1423753_._3_._peg_._2430 or 1423753_._3_._peg_._2430.
- Acetyl-CoA + Octanoyl-CoA ⇌ CoA + 3-Oxodecanoyl-CoA in the cytosol. Octanoyl-CoA:acetyl-CoA C-acyltransferase (EC 2.3.1.16), encoded by 1423753_._3_._peg_._126.
- Acetyl-CoA + Decanoyl-CoA ⇌ CoA + 3-Oxododecanoyl-CoA in the cytosol. Decanoyl-CoA:acetyl-CoA C-acyltransferase (EC 2.3.1.16), encoded by 1423753_._3_._peg_._126.
- NAD + (S)-3-Hydroxydodecanoyl-CoA ⇌ NADH + H+ + 3-Oxododecanoyl-CoA in the cytosol. (S)-3-Hydroxydodecanoyl-CoA:NAD+ oxidoreductase (EC 1.1.1.211, 1.1.1.35), encoded by 1423753_._3_._peg_._2430 or 1423753_._3_._peg_._2430.
- NAD + (S)-3-Hydroxyacyl-CoA ⇌ NADH + H+ + 3-Oxoacyl-CoA in the cytosol. (3S)-3-Hydroxyacyl-CoA:NAD+ oxidoreductase (EC 1.1.1.-, 1.1.1.211, 1.1.1.35), encoded by 1423753_._3_._peg_._2430.
- NAD + (S)-Hydroxyhexanoyl-CoA ⇌ NADH + H+ + 3-Oxohexanoyl-CoA in the cytosol. (S)-Hydroxyhexanoyl-CoA:NAD+ oxidoreductase (EC 1.1.1.211, 1.1.1.35), encoded by 1423753_._3_._peg_._2430 or 1423753_._3_._peg_._2430.
- Acetyl-CoA + Butyryl-CoA ⇌ CoA + 3-Oxohexanoyl-CoA in the cytosol. butanoyl-CoA:acetyl-CoA C-butanoyltransferase (EC 2.3.1.16, 2.3.1.9), encoded by 1423753_._3_._peg_._126 or 1423753_._3_._peg_._126.